Organism: Ceratophyllum demersum
Source: MapMan bin assignment (PLAZA 5.0)

Genes assigned to this bin (9):
CDE02G1485, CDE09G0543, CDE05G0203, CDE04G2901, CDE01G0366, CDE01G0319, CDE09G1307, CDE12G0345, CDE05G3132

MapMan bin: RNA biosynthesis > transcriptional regulation > transcription factor (ARR-B)
Identifier: 15.5.23
Parent bin: RNA biosynthesis > transcriptional regulation
